# Protein homeostasis > ubiquitin-proteasome system > membrane-associated protein degradation > ER-associated protein degradation (ERAD) > substrate processing > deubiquinating protease (OTU1)

Organism: Avicennia marina
Source: MapMan bin assignment (PLAZA 5.0)

Genes assigned to this bin (1):
- MSTRG.455

Identifier: 19.2.4.2.3.3
Parent bin: Protein homeostasis > ubiquitin-proteasome system > membrane-associated protein degradation > ER-associated protein degradation (ERAD) > substrate processing
